Pentose phosphate pathway in Cognatiyoonia koreensis

Class: Carbohydrate degradation. Proteins placed by automatic annotation (unreviewed entries).

Sub-pathway: D-ribose 5-phosphate from D-ribulose 5-phosphate (non-oxidative stage)
Step 1 of 1: ribose-5-phosphate isomerase (EC 5.3.1.6). Genes: rpiA (SAMN04488515_1688, A0A1I0Q5R3)
  aldehydo-D-ribose 5-phosphate = D-ribulose 5-phosphate [RHEA:14657]

Sub-pathway: D-glyceraldehyde 3-phosphate and beta-D-fructose 6-phosphate from D-ribose 5-phosphate and D-xylulose 5-phosphate (non-oxidative stage)
Step 2 of 3: transaldolase (EC 2.2.1.2). Genes: tal (SAMN04488515_0085, A0A1I0MKW7)
  D-sedoheptulose 7-phosphate + D-glyceraldehyde 3-phosphate = D-erythrose 4-phosphate + beta-D-fructose 6-phosphate [RHEA:17053]

Sub-pathway: D-ribulose 5-phosphate from D-glucose 6-phosphate (oxidative stage)
Step 1 of 3: glucose-6-phosphate dehydrogenase (NADP(+)) (EC 1.1.1.49); glucose-6-phosphate dehydrogenase [NAD(P)(+)] (EC 1.1.1.363). Genes: zwf (SAMN04488515_1226, A0A1I0PGP7)
  D-glucose 6-phosphate + NADP(+) = 6-phospho-D-glucono-1,5-lactone + NADPH + H(+) [RHEA:15841]
Step 2 of 3: 6-phosphogluconolactonase (EC 3.1.1.31). Genes: pgl (SAMN04488515_1225, A0A1I0PGX5)
  6-phospho-D-glucono-1,5-lactone + H2O = 6-phospho-D-gluconate + H(+) [RHEA:12556]
Step 3 of 3: phosphogluconate dehydrogenase (NADP(+)-dependent, decarboxylating) (EC 1.1.1.44). Genes: SAMN04488515_1020 (A0A1I0P5A1)
  6-phospho-D-gluconate + NADP(+) = D-ribulose 5-phosphate + CO2 + NADPH [RHEA:10116]
